A KEGG organism pathway
Organism: Pteropus vampyrus (large flying fox) (Eukaryotes > Animals > Mammals > Chiroptera)
Derived from the reference map by orthology, which does not show that the pathway is active here.

## Reaction sequence 1
Step 1: 3-Phospho-D-glycerate <=> 3-Phosphonooxypyruvate. 3-Phospho-D-glycerate + NAD+ <=> 3-Phosphonooxypyruvate + NADH + H+ (R01513, EC 1.1.1.95). Catalysed by D-3-phosphoglycerate dehydrogenase / 2-oxoglutarate reductase: PHGDH (105296345).
Step 2: 3-Phosphonooxypyruvate <=> O-Phospho-L-serine. O-Phospho-L-serine + 2-Oxoglutarate <=> 3-Phosphonooxypyruvate + L-Glutamate (R04173, EC 2.6.1.52). Catalysed by phosphoserine aminotransferase: 105302456.
Step 3: O-Phospho-L-serine => L-Serine. O-Phospho-L-serine + H2O <=> L-Serine + Orthophosphate (R00582, EC 3.1.3.3). Catalysed by phosphoserine phosphatase: PSPH (105296737).

## Reaction sequence 2
Step 1: Choline => Betaine aldehyde. Choline + Acceptor <=> Betaine aldehyde + Reduced acceptor (R01025, EC 1.1.99.1). Catalysed by choline dehydrogenase: CHDH (105304343).
Step 2: Betaine aldehyde => Betaine. Betaine aldehyde + NAD+ + H2O <=> Betaine + NADH + 2 H+ (R02565, EC 1.2.1.8). Catalysed by aldehyde dehydrogenase family 7 member A1: ALDH7A1 (105290880). Alternatively: Betaine aldehyde + NADP+ + H2O <=> Betaine + NADPH + 2 H+ (R02566, EC 1.2.1.8). Catalysed by aldehyde dehydrogenase family 7 member A1: ALDH7A1.

## Reaction sequence 3
Step 1: Glycine + Lipoylprotein <=> [Protein]-S8-aminomethyldihydrolipoyllysine + CO2 (R03425, EC 1.4.4.2). Catalysed by glycine cleavage system P protein (glycine dehydrogenase): GLDC (105297214).
Step 2: [Protein]-S8-aminomethyldihydrolipoyllysine + Tetrahydrofolate <=> Dihydrolipoylprotein + 5,10-Methylenetetrahydrofolate + Ammonia (R04125, EC 2.1.2.10). Catalysed by glycine cleavage system T protein (aminomethyltransferase): AMT (105302387).
Step 3: Dihydrolipoylprotein => Lipoylprotein. Dihydrolipoylprotein + NAD+ <=> Lipoylprotein + NADH + H+ (R03815, EC 1.8.1.4). Catalysed by dihydrolipoyl dehydrogenase: DLD (105300320).
Step 4: From the substrate of step 2: Glycine + Tetrahydrofolate => Ammonia + 5,10-Methylenetetrahydrofolate. Glycine + Tetrahydrofolate + NAD+ <=> 5,10-Methylenetetrahydrofolate + Ammonia + CO2 + NADH + H+ (R01221, EC 1.4.1.27). Catalysed by glycine cleavage system P protein (glycine dehydrogenase): GLDC; dihydrolipoyl dehydrogenase: DLD; glycine cleavage system T protein (aminomethyltransferase): AMT; glycine cleavage system H protein: GCSH (105289836).

## Reaction sequence 4
Step 1: Betaine => N,N-Dimethylglycine. Betaine + L-Homocysteine <=> N,N-Dimethylglycine + L-Methionine (R02821, EC 2.1.1.5). Catalysed by betaine-homocysteine S-methyltransferase: BHMT (105304644).
Step 2: N,N-Dimethylglycine => Sarcosine. N,N-Dimethylglycine + Tetrahydrofolate + Electron-transferring flavoprotein <=> Sarcosine + 5,10-Methylenetetrahydrofolate + Reduced electron-transferring flavoprotein (R01565, EC 1.5.8.4). Catalysed by dimethylglycine dehydrogenase: DMGDH (105303565).
Step 3: Sarcosine => Glycine. Sarcosine + Tetrahydrofolate + Electron-transferring flavoprotein <=> Glycine + 5,10-Methylenetetrahydrofolate + Reduced electron-transferring flavoprotein (R00611, EC 1.5.8.3). Catalysed by sarcosine dehydrogenase: SARDH (105308211).

## Reaction sequence 5
Step 1: L-Serine + L-Homocysteine => L-Cystathionine. L-Serine + L-Homocysteine <=> L-Cystathionine + H2O (R01290, EC 4.2.1.22). Catalysed by cystathionine beta-synthase: CBS (105305392).
Step 2: L-Cystathionine <=> L-Cysteine. L-Cystathionine + H2O <=> L-Cysteine + Ammonia + 2-Oxobutanoate (R01001, EC 4.4.1.1). Catalysed by cystathionine gamma-lyase: CTH (105295875).

## Reaction sequence 6
Step 1: L-Arginine => Guanidinoacetate. L-Arginine + Glycine <=> L-Ornithine + Guanidinoacetate (R00565, EC 2.1.4.1). Catalysed by glycine amidinotransferase: GATM (105288804).
Step 2: Guanidinoacetate => Creatine. S-Adenosyl-L-methionine + Guanidinoacetate <=> S-Adenosyl-L-homocysteine + Creatine (R01883, EC 2.1.1.2). Catalysed by guanidinoacetate N-methyltransferase: GAMT (105302239).
Step 3: Creatine => Phosphocreatine. ATP + Creatine <=> ADP + Phosphocreatine (R01881, EC 2.7.3.2). Catalysed by creatine kinase: CKMT1A (105288694), CKB (105304436), CKMT2 (105304664); creatine kinase M-type: CKM (105297412).
Step 4: Phosphocreatine => Creatinine. Phosphocreatine <=> Creatinine + Orthophosphate (R07420). Non-enzymatic.

## Further reactions
Sarcosine => Glycine. Sarcosine + H2O + Oxygen <=> Glycine + Formaldehyde + Hydrogen peroxide (R00610, EC 1.5.3.1). Catalysed by sarcosine oxidase / L-pipecolate oxidase: PIPOX (105292006).
Glycine <=> L-Serine. 5,10-Methylenetetrahydrofolate + Glycine + H2O <=> Tetrahydrofolate + L-Serine (R00945, EC 2.1.2.1). Catalysed by glycine hydroxymethyltransferase: SHMT1 (105291319), SHMT2 (105302550).
L-Serine => Pyruvate. L-Serine <=> Pyruvate + Ammonia (R00220, EC 4.3.1.17, 4.3.1.19). Catalysed by L-serine/L-threonine ammonia-lyase: SDS (105289244), SDSL (105289245).
Glycine => Glyoxylate. Glycine + H2O + Oxygen <=> Glyoxylate + Ammonia + Hydrogen peroxide (R00366, EC 1.4.3.3). Catalysed by D-amino-acid oxidase: DAO (105303956).
Glycine <=> Sarcosine. S-Adenosyl-L-methionine + Glycine <=> S-Adenosyl-L-homocysteine + Sarcosine (R00367, EC 2.1.1.20). Catalysed by glycine N-methyltransferase: GNMT (105288454).
Glycine <=> L-2-Amino-3-oxobutanoic acid. Acetyl-CoA + Glycine <=> CoA + L-2-Amino-3-oxobutanoic acid (R00371, EC 2.3.1.29). Catalysed by glycine C-acetyltransferase: GCAT (105288314).
Aminoacetone => Methylglyoxal. Aminoacetone + H2O + Oxygen <=> Methylglyoxal + Ammonia + Hydrogen peroxide (R02529, EC 1.4.3.21, 1.4.3.4). Catalysed by monoamine oxidase: MAOA (105305432), MAOB (105305433); primary-amine oxidase: 105306267, 105306268, 105310750.
Glycine <=> Glyoxylate. Glycine + 2-Oxoglutarate <=> Glyoxylate + L-Glutamate (R00372, EC 2.6.1.44). Catalysed by alanine-glyoxylate transaminase / (R)-3-amino-2-methylpropionate-pyruvate transaminase: AGXT2 (105305880).
Glycine => 5-Aminolevulinate. Succinyl-CoA + Glycine <=> 5-Aminolevulinate + CoA + CO2 (R00830, EC 2.3.1.37). Catalysed by 5-aminolevulinate synthase: ALAS1 (105295120), ALAS2 (105307787).
L-Threonine => 2-Oxobutanoate. L-Threonine <=> 2-Oxobutanoate + Ammonia (R00996, EC 4.3.1.19). Catalysed by L-serine/L-threonine ammonia-lyase: SDS, SDSL.
L-Threonine => L-2-Amino-3-oxobutanoic acid. L-Threonine + NAD+ <=> L-2-Amino-3-oxobutanoic acid + NADH + H+ (R01465, EC 1.1.1.103). Catalysed by threonine 3-dehydrogenase: 111739115.
L-Serine <=> D-Serine (R00589, EC 5.1.1.18). Catalysed by serine racemase: SRR (105291843).
L-Serine => L-Cysteine. L-Serine + Hydrogen sulfide <=> L-Cysteine + H2O (R00891, EC 4.2.1.22). Catalysed by cystathionine beta-synthase: CBS.
D-Glycerate <=> Hydroxypyruvate. D-Glycerate + NAD+ <=> Hydroxypyruvate + NADH + H+ (R01388, EC 1.1.1.81). Catalysed by glyoxylate/hydroxypyruvate reductase: GRHPR (105296226).
D-Glycerate <=> Hydroxypyruvate. D-Glycerate + NADP+ <=> Hydroxypyruvate + NADPH + H+ (R01392, EC 1.1.1.79, 1.1.1.81). Catalysed by glyoxylate/hydroxypyruvate reductase: GRHPR.
D-Glycerate => 2-Phospho-D-glycerate. D-Glycerate + ATP <=> 2-Phospho-D-glycerate + ADP (R08572, EC 2.7.1.165). Catalysed by glycerate 2-kinase: GLYCTK (105300368).
2-Phospho-D-glycerate <=> 3-Phospho-D-glycerate (R01518, EC 5.4.2.11). Catalysed by 2,3-bisphosphoglycerate-dependent phosphoglycerate mutase: PGAM1 (105301375), PGAM2 (105308743); bisphosphoglycerate/phosphoglycerate mutase: BPGM (105291639).

## Compounds on the reference map, across all species
CO2; Ammonia; Pyruvate; Glycine; Glyoxylate; L-Aspartate; L-Serine; L-Tryptophan; L-Cysteine; Tetrahydrofolate; 2-Oxobutanoate; Choline; 5,10-Methylenetetrahydrofolate; Hydroxypyruvate; L-Threonine; 3-Phospho-D-glycerate; Sarcosine; D-Glycerate; L-Homoserine; Creatine; 5-Aminolevulinate; L-Aspartate 4-semialdehyde; Methylglyoxal; Betaine aldehyde; Guanidinoacetate; 2-Phospho-D-glycerate; Betaine; D-Serine; 1,3-Diaminopropane; O-Phospho-L-serine; N,N-Dimethylglycine; O-Phospho-L-homoserine; [Protein]-S8-aminomethyldihydrolipoyllysine; Aminoacetone; Lipoylprotein; L-Cystathionine; Phosphatidylserine; Dihydrolipoylprotein; 4-Phospho-L-aspartate; (R)-1-Aminopropan-2-ol; 3-Phosphonooxypyruvate; L-2,4-Diaminobutanoate; L-2-Amino-3-oxobutanoic acid; L-Allothreonine; Ectoine; N(gamma)-Acetyldiaminobutyrate; 5-Hydroxyectoine; N(alpha)-Acetyl-L-2,4-diaminobutyrate

This pathway is Glycine, serine and threonine metabolism - Pteropus vampyrus (large flying fox).
KEGG pathway pvp00260
Class: Metabolism > Amino acid metabolism

Serine is derived from 3-phospho-D-glycerate, an intermediate of glycolysis, and glycine is derived from serine. Threonine is an essential amino acid, which animals cannot synthesize. In bacteria and plants, threonine is derived from aspartate.

## Modules complete in this genome
Serine biosynthesis, glycerate-3P => serine (M00020)
Cysteine biosynthesis, homocysteine + serine => cysteine (M00338)
Creatine pathway (M00047)
Betaine biosynthesis, choline => betaine (M00555)
Glycine cleavage system (M00621)
Betaine metabolism, animals, betaine => glycine (M00974)

## Related pathways
Glycolysis / Gluconeogenesis; Citrate cycle (TCA cycle); Purine metabolism; Alanine, aspartate and glutamate metabolism; Cysteine and methionine metabolism; Valine, leucine and isoleucine biosynthesis; Arginine and proline metabolism; D-Amino acid metabolism; Glycerophospholipid metabolism; Sphingolipid metabolism; Pyruvate metabolism; Glyoxylate and dicarboxylate metabolism; Propanoate metabolism; Porphyrin metabolism; Sulfur metabolism
